Alpha-ribazole biosynthesis in Amycolatopsis australiensis

Class: Nucleoside biosynthesis. Proteins placed by automatic annotation (unreviewed entries).

Sub-pathway: alpha-ribazole from 5,6-dimethylbenzimidazole
Step 1 of 2: nicotinate-nucleotide--dimethylbenzimidazole phosphoribosyltransferase (EC 2.4.2.21). Genes: SAMN04489730_3265 (A0A1K1RH19), cobT (SAMN04489730_7657, A0A1K1T289)
  5,6-dimethylbenzimidazole + nicotinate beta-D-ribonucleotide = alpha-ribazole 5'-phosphate + nicotinate + H(+) [RHEA:11196]
